Organism: Marivirga tractuosa DSM 4126, genome GCF_000183425.1 (Bacteroidota); 2 of 2 orthologous groups of one pathway present.

- AdhE, Succinate-semialdehyde dehydrogenase (COG1012; EC 1.2.1.16): FTRAC_RS02640 (WP_013452683.1, 555 aa), FTRAC_RS03055 (WP_013452762.1, 451 aa), FTRAC_RS04790 (WP_013453104.1, 507 aa), FTRAC_RS11135 (WP_013454352.1, 470 aa), FTRAC_RS12210 (WP_013454564.1, 516 aa), FTRAC_RS14145 (WP_013454951.1, 479 aa), FTRAC_RS15640 (WP_013455243.1, 542 aa)
- PutA, Proline dehydrogenase (COG0506; EC 1.5.5.2): FTRAC_RS06300 (WP_013453396.1, 397 aa)

Pathway or system: Proline degradation.
